Terpenoid backbone biosynthesis in Flavonifractor plautii ERR1022406
Subsystem of AGORA2 Flavonifractor plautii ERR1022406, a genome-scale metabolic model of Flavonifractor plautii ERR1022406, version 2.01. It holds 11 reactions and 7 genes.

1. 1-deoxy-D-xylulose 5-phosphate synthase (DXPS), EC 4.1.3.37
   Glyceraldehyde 3-phosphate + H+ + Pyruvate => CO2 + 1-deoxy-D-xylulose 5-phosphate  (cytosol)
   Genes: ERR1022406.contigs.RAST.CDS.5184
   MetaNetX MNXR55306

2. 1-deoxy-D-xylulose reductoisomerase, reversible (DXPRIr), EC 1.1.1.267
   1-deoxy-D-xylulose 5-phosphate + H+ + NADPH <=> 2-C-methyl-D-erythritol 4-phosphate + NADP+  (cytosol)
   Genes: ERR1022406.contigs.RAST.CDS.3870
   MetaNetX MNXR1818

3. 2-C-methyl-D-erythritol 4-phosphate cytidylyltransferase (MEPCT), EC 2.7.7.60
   2-C-methyl-D-erythritol 4-phosphate + CTP + H+ => 4-(cytidine 5-diphospho)-2-C-methyl-D-erythritol + Diphosphate  (cytosol)
   Genes: ERR1022406.contigs.RAST.CDS.3927
   MetaNetX MNXR69431

4. 4-(cytidine 5-diphospho)-2-C-methyl-D-erythritol kinase (CDPMEK), EC 2.7.1.148
   4-(cytidine 5-diphospho)-2-C-methyl-D-erythritol + ATP => 2-phospho-4-(cytidine 5-diphospho)-2-C-methyl-D-erythritol + ADP + H+  (cytosol)
   Genes: ERR1022406.contigs.RAST.CDS.367
   MetaNetX MNXR1102

5. 2-C-methyl-D-erythritol 2,4-cyclodiphosphate synthase (MECDPS), EC 4.6.1.12
   2-phospho-4-(cytidine 5-diphospho)-2-C-methyl-D-erythritol => 2-C-methyl-D-erythritol 2,4-cyclodiphosphate + CMP  (cytosol)
   Genes: ERR1022406.contigs.RAST.CDS.3928
   MetaNetX MNXR3474

6. 2C-methyl-D-erythritol 2,4 cyclodiphosphate dehydratase (MECDPDH2), EC 1.17.7.1
   2-C-methyl-D-erythritol 2,4-cyclodiphosphate + NADH => 1-hydroxy-2-methyl-2-(E)-butenyl 4-diphosphate + H2O + NAD+  (cytosol)
   Genes: ERR1022406.contigs.RAST.CDS.3872
   MetaNetX MNXR55700

7. 1-hydroxy-2-methyl-2-(E)-butenyl 4-diphosphate reductase (dmpp) (DMPPS), EC 1.17.1.2
   1-hydroxy-2-methyl-2-(E)-butenyl 4-diphosphate + H+ + NADH => Dimethylallyl diphosphate + H2O + NAD+  (cytosol)
   MetaNetX MNXR68731

8. geranylgeranyltranstransferase (GGTT), EC 2.5.1.81
   2-trans,6-trans,10-trans-geranylgeranyl diphosphate(3-) + Isopentenyl diphosphate => all-trans-Pentaprenyl diphosphate + Diphosphate  (cytosol)
   Genes: ERR1022406.contigs.RAST.CDS.1986
   MetaNetX MNXR71442

9. trans-pentaprenyltranstransferase (PPTT), EC 2.5.1.90
   Isopentenyl diphosphate + all-trans-Pentaprenyl diphosphate => all-trans-Hexaprenyl diphosphate + Diphosphate  (cytosol)
   Genes: ERR1022406.contigs.RAST.CDS.1986
   MetaNetX MNXR74519

10. trans-hexaprenyltranstransferase (HEXTT), EC 2.5.1.30
   all-trans-Hexaprenyl diphosphate + Isopentenyl diphosphate => all-trans-Heptaprenyl diphosphate + Diphosphate  (cytosol)
   Genes: unknown gene and ERR1022406.contigs.RAST.CDS.1986
   MetaNetX MNXR69238

11. all-trans-Heptaprenyltransferase (HETT), EC 2.5.1.90
   all-trans-Heptaprenyl diphosphate + Isopentenyl diphosphate => all-trans-Octaprenyl diphosphate + Diphosphate  (cytosol)
   MetaNetX MNXR74518

Genes: ERR1022406.contigs.RAST.CDS.367, ERR1022406.contigs.RAST.CDS.3870, ERR1022406.contigs.RAST.CDS.5184, ERR1022406.contigs.RAST.CDS.1986, ERR1022406.contigs.RAST.CDS.3872, ERR1022406.contigs.RAST.CDS.3928, ERR1022406.contigs.RAST.CDS.3927